Organism: Aspergillus transmontanensis. Proteins placed by automatic annotation (unreviewed entries).

Other members. Genes: BDV41DRAFT_590439 (A0A5N6VQ50), BDV41DRAFT_298302 (A0A5N6VW76), BDV41DRAFT_214163 (A0A5N6W257), BDV41DRAFT_533133 (A0A5N6W2G6), BDV41DRAFT_531820 (A0A5N6W2K2), BDV41DRAFT_531933 (A0A5N6W2Q0), BDV41DRAFT_532455 (A0A5N6W382), BDV41DRAFT_584301 (A0A5N6W9H2), BDV41DRAFT_489763 (A0A5N6WBB3), BDV41DRAFT_561040 (A0A5N6WD07)

Pathway: cellulose degradation (glycan metabolism) in Aspergillus transmontanensis.
